Membrane Metabolism in Rhizobium flavum YW14
Subsystem of EMBL GEMs Rhizobium flavum YW14, a genome-scale metabolic model of Rhizobium flavum YW14. It holds 10 reactions and 1 gene.
The model file names no subsystems; reactions are grouped by the subsystem or pathway that their identifiers have in BiGG, VMH, KEGG or MetaCyc, so a group may be only a fragment of its pathway.

- 3 H+ + (S)-Methylmalonyl-CoA + 2 NADPH + Arachidic acid -> CO2 + CoA + H2O + 2 NADP+ + Methyl behenic acid in the cytosol. FASm220, encoded by WP_003501319.1.
- 3 H+ + (S)-Methylmalonyl-CoA + 2 NADPH + Methyl behenic acid -> CO2 + CoA + H2O + 2 NADP+ + Dimethyl lignoceric acid in the cytosol. FASm240, encoded by WP_003501319.1.
- 3 H+ + (S)-Methylmalonyl-CoA + 2 NADPH + Dimethyl lignoceric acid -> CO2 + CoA + H2O + 2 NADP+ + Tri-methyl hexacosanoate in the cytosol. FASm260, encoded by WP_003501319.1.
- 3 H+ + (S)-Methylmalonyl-CoA + 2 NADPH + Tri-methyl hexacosanoate -> CO2 + CoA + H2O + 2 NADP+ + Tetra-methyl octacosanoate in the cytosol. FASm280, encoded by WP_003501319.1.
- 2 H+ + 2 Tetra-methyl octacosanoate + Phthiocerol A -> 2 H2O + Phthiocerol dimycocerosate A (Mtb) in the cytosol. PDIMAS, no gene assigned.
- 5 L Glutamyl L alanine -> L-Alanine + 5-Oxoproline in the cytosol. GGLUCT2, no gene assigned.
- 14 H+ + 2 Malonyl-CoA + 2 (S)-Methylmalonyl-CoA + 10 NADPH + Eicosanoyl-ACP (n-C20:0) -> 2 CO2 + 4 CoA + 5 H2O + 10 NADP+ + Phthiocerol precursor bound ACP in the cytosol. PREPTHS, no gene assigned.
- H2O + Phthiocerol precursor bound ACP -> Acyl carrier protein + H+ + Phthiocerol precursor in the cytosol. PREPHACPH, no gene assigned.
- H+ + Phthiocerol precursor -> CO2 + Phthiodolone in the cytosol. PHTHDLS, no gene assigned.
- S-Adenosyl-L-methionine + NADPH + Phthiodolone -> S-Adenosyl-L-homocysteine + NADP+ + Phthiocerol A in the cytosol. PHTHS, no gene assigned.